Selenocompound metabolism - Gemmobacter fulvus
KEGG pathway gfu00450
Organism: Gemmobacter fulvus (Prokaryotes > Bacteria > Alphaproteobacteria > Gemmobacter)
Projected from a reference pathway through KEGG orthologs, so not all of it need apply to this organism.
Class: Metabolism > Metabolism of other amino acids

## Reactions
L-Selenocysteine => L-Alanine + Hydrogen selenide. L-Selenocysteine + Reduced acceptor <=> Hydrogen selenide + L-Alanine + Acceptor (R03599, EC 4.4.1.16). Catalysed by cysteine desulfurase / selenocysteine lyase: KM031_01295.
Selenate => Adenylyl selenate. ATP + Selenate <=> Diphosphate + Adenylyl selenate (R04929, EC 2.7.7.4). Catalysed by sulfate adenylyltransferase: KM031_05465.
L-Selenocystathionine => Selenohomocysteine. L-Selenocystathionine + H2O <=> Selenohomocysteine + Ammonia + Pyruvate (R04941, EC 4.4.1.13). Catalysed by cysteine-S-conjugate beta-lyase: KM031_11555.
Selenohomocysteine => L-Selenomethionine. Selenohomocysteine + 5-Methyltetrahydropteroyltri-L-glutamate <=> L-Selenomethionine + Tetrahydropteroyltri-L-glutamate (R09365, EC 2.1.1.13). Catalysed by 5-methyltetrahydrofolate--homocysteine methyltransferase: KM031_01085, bmt (KM031_03615), metH (KM031_09535).
L-Selenomethionine => Selenomethionyl-tRNA(Met). ATP + L-Selenomethionine + tRNA(Met) <=> AMP + Diphosphate + Selenomethionyl-tRNA(Met) (R04773, EC 6.1.1.10). Catalysed by methionyl-tRNA synthetase: metG (KM031_05625).
Selenite => Hydrogen selenide. Hydrogen selenide + 3 NADP+ + 3 H2O <=> Selenite + 3 NADPH + 5 H+ (R03596, EC 1.8.1.9). Catalysed by thioredoxin reductase (NADPH): trxB (KM031_05460).
Methylselenic acid => Methaneselenol. 2 NADPH + 2 H+ + Methylselenic acid <=> 2 NADP+ + 2 H2O + Methaneselenol (R09372, EC 1.8.1.9). Catalysed by thioredoxin reductase (NADPH): trxB.
